# Steroid degradation - Thermomicrobium roseum
KEGG pathway tro00984
Organism: Thermomicrobium roseum (Prokaryotes > Bacteria > Thermomicrobiota > Thermomicrobium)
The steps and any description are KEGG's general ones. This genome's genes are matched to them by orthology.
Only part of this genome's gene assignments is listed here.
Class: Metabolism > Xenobiotics biodegradation and metabolism

[Reactions]
* Androstenedione => Androsta-1,4-diene-3,17-dione. Androstenedione + Acceptor <=> Androsta-1,4-diene-3,17-dione + Reduced acceptor (R09884, EC 1.3.99.4). Catalysed by 3-oxosteroid 1-dehydrogenase: trd_1806.
* 3-Hydroxy-9,10-secoandrosta-1,3,5(10)-triene-9,17-dione => 3,4-Dihydroxy-9,10-secoandrosta-1,3,5(10)-triene-9,17-dione. 3-Hydroxy-9,10-secoandrosta-1,3,5(10)-triene-9,17-dione + Reduced FMN + Oxygen <=> 3,4-Dihydroxy-9,10-secoandrosta-1,3,5(10)-triene-9,17-dione + FMN + H2O (R09819, EC 1.14.14.12). Catalysed by 3-hydroxy-9,10-secoandrosta-1,3,5(10)-triene-9,17-dione monooxygenase: trd_A0928.
